Nucleotide metabolism > pyrimidines > phosphotransfers > uridylate kinase
Setaria viridis, MapMan bin assignment (PLAZA 5.0)

Identifier: 6.2.3.1
Parent bin: Nucleotide metabolism > pyrimidines > phosphotransfers

Genes assigned to this bin (4):
LOC117840205, LOC117851780, LOC117859615, LOC117864994
